One subsystem of EMBL GEMs Cellulophaga baltica 18, a genome-scale metabolic model of Cellulophaga baltica 18: 61 reactions and 38 genes.
The model file names no subsystems; reactions are grouped by the subsystem or pathway that their identifiers have in BiGG, VMH, KEGG or MetaCyc, so a group may be only a fragment of its pathway.

1. 2 Phosphoglycolate transport inout via proton symport
   H+ [extracellular space] + 2-Phosphoglycolate [extracellular space] <-> 2-Phosphoglycolate [cytosol] + H+ [cytosol]

2. 5 Methylthio D ribose transport inout via proton symport
   5-Methylthio-D-ribose [extracellular space] + H+ [extracellular space] <-> 5-Methylthio-D-ribose [cytosol] + H+ [cytosol]

3. L arabinitol transport via passive diffusion
   L Arabinitol [extracellular space] <-> L Arabinitol [cytosol]

4. Adenosine transport in via proton symport
   Adenosine [extracellular space] + H+ [extracellular space] -> Adenosine [cytosol] + H+ [cytosol]
   Genes: M666_RS08070 [WP_029447091_1]

5. L-arabinose transport via proton symport
   L-Arabinose [extracellular space] + H+ [extracellular space] <-> L-Arabinose [cytosol] + H+ [cytosol]
   Genes: M666_RS00110 [WP_029445465_1]

6. L aspartate reversible transport via proton symport
   L-Aspartate [extracellular space] + H+ [extracellular space] <-> L-Aspartate [cytosol] + H+ [cytosol]
   Genes: M666_RS15550 [WP_029446583_1]

7. Calcium efflux  via ABC system, EC 3.6.3, 3.6.3.8
   ATP [cytosol] + Calcium [cytosol] + H2O [cytosol] -> ADP [cytosol] + H+ [cytosol] + Phosphate [cytosol] + Calcium [extracellular space]
   Genes: M666_RS11835 [WP_039325691_1]

8. Cadminum transport out via antiport
   Cadmium [cytosol] + H+ [extracellular space] + Potassium [extracellular space] -> H+ [cytosol] + Potassium [cytosol] + Cadmium [extracellular space]
   Genes: M666_RS05075 [WP_029447492_1]

9. Citrate transport in via Ni complex
   Citrate [extracellular space] + H+ [extracellular space] + Nickel [extracellular space] -> Citrate [cytosol] + H+ [cytosol] + Nickel [cytosol]

10. Cobalt (Co+2) transport via diffusion (extracellular to cytoplasm)
   Co2+ [cytosol] <-> Co2+ [extracellular space]
   Genes: corA [WP_029445205_1]

11. Cytosine transport in via proton symport
   Cytosine [extracellular space] + H+ [extracellular space] -> Cytosine [cytosol] + H+ [cytosol]
   Genes: M666_RS16215 [WP_029446703_1]

12. Copper export via ATPase, EC 3.6.3.4
   ATP [cytosol] + Cu2+ [cytosol] + H2O [cytosol] -> ADP [cytosol] + H+ [cytosol] + Phosphate [cytosol] + Cu2+ [extracellular space]
   Genes: M666_RS14200 [WP_029446382_1]

13. Cytidine transport in via proton symport
   Cytidine [extracellular space] + H+ [extracellular space] -> Cytidine [cytosol] + H+ [cytosol]
   Genes: M666_RS08070 [WP_029447091_1]

14. Diacetyl transport out via proton antiport
   H+ [extracellular space] + Diacetyl [cytosol] -> H+ [cytosol] + Diacetyl [extracellular space]

15. D-alanine transport via proton symport
   D-Alanine [extracellular space] + H+ [extracellular space] <-> D-Alanine [cytosol] + H+ [cytosol]
   Genes: M666_RS09130 [WP_029446961_1]

16. Dodecanoate transport via proton symport
   Dodecanoate (n-C12:0) [periplasm] + H+ [periplasm] -> Dodecanoate (n-C12:0) [cytosol] + H+ [cytosol]

17. D-serine transport via proton symport
   H+ [extracellular space] + D-Serine [extracellular space] <-> H+ [cytosol] + D-Serine [cytosol]
   Genes: M666_RS09130 [WP_029446961_1]

18. Iron (II) transport via ABC system
   ATP [cytosol] + H2O [cytosol] + Fe2+ [extracellular space] -> ADP [cytosol] + Fe2+ [cytosol] + H+ [cytosol] + Phosphate [cytosol]
   Genes: era [WP_029444881_1] or feoB [WP_029447322_1]

19. D-fructose transport in via proton symport (periplasm)
   D-Fructose [periplasm] + H+ [periplasm] -> D-Fructose [cytosol] + H+ [cytosol]
   Genes: M666_RS00110 [WP_029445465_1]

20. D-galactonate transport via proton symport, reversible
   D-Galactonate [extracellular space] + H+ [extracellular space] <-> D-Galactonate [cytosol] + H+ [cytosol]
   Genes: M666_RS09800 [WP_029446867_1]

21. D galactose transport in via proton symport
   D-Galactose [extracellular space] + H+ [extracellular space] -> D-Galactose [cytosol] + H+ [cytosol]
   Genes: M666_RS00175 [WP_029445453_1] or M666_RS00110 [WP_029445465_1]

22. Galactitol transport via PEP:Pyr PTS
   Phosphoenolpyruvate [cytosol] + Galactitol [extracellular space] -> Galactitol 1-phosphate [cytosol] + Pyruvate [cytosol]

23. D-galacturonate transport via proton symport, reversible
   D-Galacturonate [extracellular space] + H+ [extracellular space] <-> D-Galacturonate [cytosol] + H+ [cytosol]
   Genes: M666_RS17425 [WP_029445158_1]

24. D gluconate transport via proton symport
   H+ [extracellular space] + D Gluconate [extracellular space] -> H+ [cytosol] + D Gluconate [cytosol]
   Genes: M666_RS17620 [WP_029445130_1]

25. D-glucuronate transport via proton symport, reversible
   D-Glucuronate [extracellular space] + H+ [extracellular space] <-> D-Glucuronate [cytosol] + H+ [cytosol]
   Genes: M666_RS17425 [WP_029445158_1]

26. Glucan transport via ATP transporter
   ATP [cytosol] + H2O [cytosol] + Beta-1,3/1,4-glucan (Barley, n=6, Glc beta1->3,4 Glc) [extracellular space] -> ADP [cytosol] + H+ [cytosol] + Phosphate [cytosol] + Beta-1,3/1,4-glucan (Barley, n=6, Glc beta1->3,4 Glc) [cytosol]

27. Glucan transport via ATP transporter
   ATP [cytosol] + H2O [cytosol] + Beta-1,3/1,4-glucan (Barley, n=4, Glc beta1->3,4 Glc) [extracellular space] -> ADP [cytosol] + H+ [cytosol] + Phosphate [cytosol] + Beta-1,3/1,4-glucan (Barley, n=4, Glc beta1->3,4 Glc) [cytosol]

28. L glutamate transport via proton symport  reversible
   L-Glutamate [extracellular space] + H+ [extracellular space] <-> L-Glutamate [cytosol] + H+ [cytosol]
   Genes: M666_RS15550 [WP_029446583_1]

29. Na+/glutamate symport
   L-Glutamate [extracellular space] + Sodium [extracellular space] -> L-Glutamate [cytosol] + Sodium [cytosol]
   Genes: M666_RS15550 [WP_029446583_1]

30. Glycine betaine transport via proton symport, reversible
   Glycine betaine [extracellular space] + H+ [extracellular space] <-> Glycine betaine [cytosol] + H+ [cytosol]
   Genes: M666_RS00850 [WP_029445356_1]

31. Hexadecanoate transport via proton symport
   H+ [periplasm] + Hexadecanoate (n-C16:0) [periplasm] -> H+ [cytosol] + Hexadecanoate (n-C16:0) [cytosol]
   Genes: M666_RS17780 [WP_029445109_1]

32. L isoleucine reversible transport via proton symport
   H+ [extracellular space] + L-Isoleucine [extracellular space] <-> H+ [cytosol] + L-Isoleucine [cytosol]
   Genes: brnQ [WP_029447397_1]

33. Inositol transport in via proton symport
   H+ [extracellular space] + Myo-Inositol [extracellular space] <-> H+ [cytosol] + Myo-Inositol [cytosol]
   Genes: M666_RS02115 [WP_029444906_1]

34. Potassium transport via uniport (facilitated diffusion)
   Potassium [extracellular space] -> Potassium [cytosol]
   Genes: M666_RS17605 [WP_024481319_1]

35. L leucine reversible transport via proton symport
   H+ [extracellular space] + L-Leucine [extracellular space] <-> H+ [cytosol] + L-Leucine [cytosol]
   Genes: brnQ [WP_029447397_1]

36. Laminoribiose transport via ABC-transporter
   ATP [cytosol] + H2O [cytosol] + Laminaribiose [extracellular space] -> ADP [cytosol] + H+ [cytosol] + Phosphate [cytosol] + Laminaribiose [cytosol]

37. L lysine transport out via proton antiport reversible
   L-Lysine [cytosol] + H+ [extracellular space] -> H+ [cytosol] + L-Lysine [extracellular space]
   Genes: M666_RS04880 [WP_029447530_1]

38. Malate HNa lactate antiporter
   L-Lactate [cytosol] + Sodium [cytosol] + 2 H+ [extracellular space] + L-Malate [extracellular space] -> 2 H+ [cytosol] + L-Malate [cytosol] + L-Lactate [extracellular space] + Sodium [extracellular space]
   Genes: nhaC [WP_025615135_1]

39. Magnesium transport in/out via permease (no H+)
   Magnesium [extracellular space] -> Magnesium [cytosol]
   Genes: corA [WP_029445205_1] or mgtE [WP_029447247_1]

40. Manganese transport via ABC system, EC 3.6.3.35
   ATP [cytosol] + H2O [cytosol] + Mn2+ [extracellular space] -> ADP [cytosol] + H+ [cytosol] + Mn2+ [cytosol] + Phosphate [cytosol]
   Genes: M666_RS16525 [WP_013552708_1] and M666_RS16530 [WP_024481109_1] and M666_RS16520 [WP_029446761_1] and M666_RS16535 [WP_029446762_1]

41. Manganese transport in via proton symport
   H+ [extracellular space] + Mn2+ [extracellular space] -> H+ [cytosol] + Mn2+ [cytosol]
   Genes: M666_RS14885 [WP_029446501_1]

42. Ammonia ireversible transport (periplasm)
   H+ [periplasm] + Ammonium [periplasm] -> H+ [cytosol] + Ammonium [cytosol]
   Genes: M666_RS19285 [WP_024479609_1]

43. O-antigen unit (O5) translocase
   H+ [periplasm] + Undecaprenyl diphosphate galactose-rhamnose-mannose-abequose-acetyl [cytosol] -> H+ [cytosol] + Undecaprenyl diphosphate galactose-rhamnose-mannose-abequose-acetyl [periplasm]

44. O-antigen unit (O5) translocase
   Undecaprenyl diphosphate galactose-rhamnose-mannose-abequose-acetyl [periplasm] -> Undecaprenyl diphosphate galactose-rhamnose-mannose-abequose-acetyl [extracellular space]

45. Octadecanoate transport via proton symport
   H+ [periplasm] + Octadecanoate (n-C18:0) [periplasm] -> H+ [cytosol] + Octadecanoate (n-C18:0) [cytosol]

46. Octadecenoate transport via proton symport
   H+ [periplasm] + Octadecenoate (n-C18:1) [periplasm] -> H+ [cytosol] + Octadecenoate (n-C18:1) [cytosol]

47. Inorganic diphosphatase (sodium translocation)
   H2O [cytosol] + Sodium [cytosol] + Diphosphate [cytosol] -> H+ [cytosol] + 2 Phosphate [cytosol] + Sodium [extracellular space]
   Genes: M666_RS08105 [WP_029447087_1]

48. Sulfate transport in via proton symport
   H+ [extracellular space] + Sulfate [extracellular space] -> H+ [cytosol] + Sulfate [cytosol]
   Genes: M666_RS00705 [WP_029445378_1] or M666_RS19425 [WP_029445555_1] or M666_RS03835 [WP_034660618_1]

49. Sulfur diffusion
   Sulfur [extracellular space] <-> Sulfur [cytosol]
   Genes: none (spontaneous)

50. Thymidine transport in via proton symport
   H+ [extracellular space] + Thymidine [extracellular space] -> H+ [cytosol] + Thymidine [cytosol]
   Genes: M666_RS08070 [WP_029447091_1]

51. Trehalose transport via PEP:Pyr PTS, EC 2.7.1.69
   Phosphoenolpyruvate [cytosol] + Trehalose [extracellular space] -> Pyruvate [cytosol] + Alpha,alpha'-Trehalose 6-phosphate [cytosol]

52. Tetradecanoate transport via proton symport
   H+ [periplasm] + Tetradecanoate (n-C14:0) [periplasm] -> H+ [cytosol] + Tetradecanoate (n-C14:0) [cytosol]

53. Urate permease
   H+ [extracellular space] + Urate [extracellular space] <-> H+ [cytosol] + Urate [cytosol]

54. L valine reversible transport via proton symport
   H+ [extracellular space] + L-Valine [extracellular space] <-> H+ [cytosol] + L-Valine [cytosol]
   Genes: brnQ [WP_029447397_1]

55. Xylotriose ABC transport
   ATP [cytosol] + H2O [cytosol] + Xylotriose [extracellular space] -> ADP [cytosol] + H+ [cytosol] + Phosphate [cytosol] + Xylotriose [cytosol]

56. Oligo-xylan ABC transport
   ATP [cytosol] + H2O [cytosol] + Xylan (4 backbone units, 1 glcur side chain) [extracellular space] -> ADP [cytosol] + H+ [cytosol] + Phosphate [cytosol] + Xylan (4 backbone units, 1 glcur side chain) [cytosol]

57. Xylobiose ABC transport
   ATP [cytosol] + H2O [cytosol] + Xylobiose [extracellular space] -> ADP [cytosol] + H+ [cytosol] + Phosphate [cytosol] + Xylobiose [cytosol]

58. D-xylose transport in via proton symport
   H+ [extracellular space] + D-Xylose [extracellular space] -> H+ [cytosol] + D-Xylose [cytosol]
   Genes: xylE [WP_025615700_1] or M666_RS00110 [WP_029445465_1]

59. Zinc transport out via antiport
   Zinc [cytosol] + H+ [extracellular space] + Potassium [extracellular space] -> H+ [cytosol] + Potassium [cytosol] + Zinc [extracellular space]
   Genes: M666_RS05075 [WP_029447492_1]

60. D-ribose transport via ABC system, EC 3.6.3.17
   ATP [cytosol] + H2O [cytosol] + D-Ribose [extracellular space] -> ADP [cytosol] + H+ [cytosol] + Phosphate [cytosol] + D-Ribose [cytosol]
   Genes: M666_RS10165 [WP_024481374_1] and M666_RS14465 [WP_029446432_1] and M666_RS10170 [WP_029446815_1] and M666_RS10160 [WP_029446816_1]

61. D ribose transport out via ABC system
   ATP [cytosol] + H2O [cytosol] + D-Ribose [cytosol] -> ADP [cytosol] + H+ [cytosol] + Phosphate [cytosol] + D-Ribose [extracellular space]
   Genes: M666_RS10165 [WP_024481374_1] and M666_RS14465 [WP_029446432_1] and M666_RS10170 [WP_029446815_1] and M666_RS10160 [WP_029446816_1]

Genes: M666_RS08070, M666_RS00110, M666_RS15550, M666_RS11835, M666_RS05075, corA, M666_RS16215, M666_RS14200, M666_RS09130, era, feoB, M666_RS09800, M666_RS00175, M666_RS17425, M666_RS17620, M666_RS00850, M666_RS17780, brnQ, M666_RS02115, M666_RS17605, M666_RS04880, nhaC, mgtE, M666_RS16525, M666_RS16530, M666_RS16520, M666_RS16535, M666_RS14885, M666_RS19285, M666_RS08105, M666_RS10165, M666_RS14465, M666_RS10170, M666_RS10160, M666_RS00705, M666_RS19425, M666_RS03835, xylE

Subsystem: Transport